Organism: Lolium perenne
Source: MapMan bin assignment (PLAZA 5.0)

Genes assigned to this bin (4):
V3.Lp_chr3_0G21338 V3.Lp_chr4_0G408 V3.Lp_chr1_0G12278 V3.Lp_chr2_0G11356

MapMan bin: Phytohormone action > gibberellin > biosynthesis > gibberellin 20-oxidase
Identifier: 11.6.1.5
Parent bin: Phytohormone action > gibberellin > biosynthesis
